Pyridoxal phosphate biosynthesis in Helcobacillus massiliensis UMB10441

Genome GCF_033106145.1 (Actinomycetota); 5 of 8 orthologous groups present.

- PdxB, 4-phosphoerythronate dehydrogenase (COG1052; EC 1.1.1.290): R3I40_RS11295 (WP_285261950.1, 332 aa)
- dxs, Deoxyxylulose-5-phosphate synthase (COG1154; EC 2.2.1.7): R3I40_RS04395 (WP_317700118.1, 627 aa)
- pdxK, Pyridoxal/pyridoxine/pyridoxamine kinase (COG2240; EC 2.7.1.35): R3I40_RS05625 (WP_183374702.1, 283 aa)
- pdxH, Pyridoxine/pyridoxamine 5'-phosphate oxidase (COG0259; EC 1.4.3.5): R3I40_RS09595 (WP_239376415.1, 237 aa)
- SNZ1, Pyridoxal 5'-phosphate synthase subunit PdxS (COG0214; EC 4.3.3.6): R3I40_RS08585 (WP_239373865.1, 280 aa)
Not found in this genome: pdxA (COG1995), pdxJ (COG0854), SNZ2 (COG0311)
